Organism: Setaria italica
Source: PlantRegMap (part 1 of 2)
Method: promoter motif matches that lie in conserved elements or pass the FunTFBS conservation filter

Targets with a functional binding site (FunTFBS) (376):
Seita.1G001200, Seita.1G029300, Seita.1G039600, Seita.1G046700, Seita.1G049100, Seita.1G064200, Seita.1G076900, Seita.1G081200, Seita.1G102300, Seita.1G112500, Seita.1G125600, Seita.1G126500, Seita.1G137000, Seita.1G165600, Seita.1G177000, Seita.1G180100, Seita.1G182400, Seita.1G196900, Seita.1G203200, Seita.1G221500, Seita.1G236100, Seita.1G239500, Seita.1G242200, Seita.1G258200, Seita.1G293300,
Seita.1G300800, Seita.1G322500, Seita.1G332400, Seita.1G332500, Seita.1G351500, Seita.1G352400, Seita.1G356000, Seita.1G356100, Seita.1G368900, Seita.1G369800, Seita.1G369900, Seita.1G372600, Seita.1G372700, Seita.1G378900, Seita.2G005200, Seita.2G022200, Seita.2G022300, Seita.2G027300, Seita.2G042900, Seita.2G046800, Seita.2G051000, Seita.2G060000, Seita.2G060500, Seita.2G081100, Seita.2G089500,
Seita.2G093400, Seita.2G094400, Seita.2G104700, Seita.2G108000, Seita.2G115400, Seita.2G137200, Seita.2G142400, Seita.2G144200, Seita.2G152300, Seita.2G188800, Seita.2G191500, Seita.2G193000, Seita.2G194000, Seita.2G200600, Seita.2G207300, Seita.2G207400, Seita.2G209200, Seita.2G250500, Seita.2G270300, Seita.2G274000, Seita.2G288800, Seita.2G292100, Seita.2G292600, Seita.2G317300, Seita.2G333300,
Seita.2G357200, Seita.2G358100, Seita.2G358300, Seita.2G364300, Seita.2G373100, Seita.2G380800, Seita.2G391800, Seita.2G391900, Seita.2G403400, Seita.2G416100, Seita.2G418700, Seita.2G435500, Seita.3G000800, Seita.3G014800, Seita.3G016900, Seita.3G019900, Seita.3G024400, Seita.3G044600, Seita.3G045500, Seita.3G057700, Seita.3G059800, Seita.3G062300, Seita.3G062500, Seita.3G062600, Seita.3G063400,
Seita.3G065100, Seita.3G072100, Seita.3G080800, Seita.3G089200, Seita.3G090300, Seita.3G090700, Seita.3G102900, Seita.3G108400, Seita.3G111600, Seita.3G113700, Seita.3G120500, Seita.3G125700, Seita.3G129600, Seita.3G130200, Seita.3G141600, Seita.3G142500, Seita.3G145400, Seita.3G153800, Seita.3G153900, Seita.3G158400, Seita.3G170800, Seita.3G173200, Seita.3G178400, Seita.3G178600, Seita.3G187600,
Seita.3G190800, Seita.3G193400, Seita.3G206800, Seita.3G217200, Seita.3G231500, Seita.3G238900, Seita.3G239000, Seita.3G254800, Seita.3G258900, Seita.3G263000, Seita.3G263500, Seita.3G278300, Seita.3G299900, Seita.3G304700, Seita.3G304800, Seita.3G306100, Seita.3G324700, Seita.3G328800, Seita.3G330100, Seita.3G332300, Seita.3G343200, Seita.3G344800, Seita.3G345800, Seita.3G348900, Seita.3G351100,
Seita.3G354500, Seita.3G386400, Seita.3G387700, Seita.3G393100, Seita.3G409200, Seita.4G002100, Seita.4G013500, Seita.4G014200, Seita.4G018700, Seita.4G018800, Seita.4G043900, Seita.4G046500, Seita.4G053000, Seita.4G053100, Seita.4G059300, Seita.4G059400, Seita.4G077100, Seita.4G090300, Seita.4G099900, Seita.4G114300, Seita.4G114500, Seita.4G119400, Seita.4G123500, Seita.4G131800, Seita.4G169300,
Seita.4G172800, Seita.4G176400, Seita.4G200800, Seita.4G200900, Seita.4G205600, Seita.4G238400, Seita.4G252800, Seita.4G252900, Seita.4G267500, Seita.4G271600, Seita.4G275200, Seita.4G276200, Seita.4G287100, Seita.5G010500, Seita.5G021700, Seita.5G033900, Seita.5G037300, Seita.5G037400, Seita.5G037600, Seita.5G042900, Seita.5G046500, Seita.5G048300, Seita.5G057300, Seita.5G068100, Seita.5G082200,
Seita.5G089100, Seita.5G107600, Seita.5G108700, Seita.5G109100, Seita.5G126500, Seita.5G142300, Seita.5G158900, Seita.5G162100, Seita.5G163700, Seita.5G191200, Seita.5G193600, Seita.5G195800, Seita.5G195900, Seita.5G202000, Seita.5G218500, Seita.5G223700, Seita.5G239800, Seita.5G247400, Seita.5G247600, Seita.5G265700, Seita.5G273400, Seita.5G274300, Seita.5G280900, Seita.5G290700, Seita.5G307000,
Seita.5G343500, Seita.5G345900, Seita.5G347700, Seita.5G350200, Seita.5G350800, Seita.5G353300, Seita.5G357600, Seita.5G360600, Seita.5G367900, Seita.5G375300, Seita.5G376900, Seita.5G388800, Seita.5G391000, Seita.5G391100, Seita.5G395600, Seita.5G396600, Seita.5G403400, Seita.5G414500, Seita.5G457400, Seita.5G466600, Seita.5G471200, Seita.6G007400, Seita.6G018400, Seita.6G019600, Seita.6G024200,
Seita.6G040200, Seita.6G047200, Seita.6G049300, Seita.6G050000, Seita.6G051900, Seita.6G058500, Seita.6G059400, Seita.6G080700, Seita.6G093300, Seita.6G103800, Seita.6G111500, Seita.6G123100, Seita.6G138500, Seita.6G143300, Seita.6G177800, Seita.6G194600, Seita.6G197600, Seita.6G213800, Seita.6G227000, Seita.6G234000, Seita.6G255600, Seita.7G004200, Seita.7G037100, Seita.7G057800, Seita.7G064700,
Seita.7G084200, Seita.7G090600, Seita.7G094100, Seita.7G105200, Seita.7G112400, Seita.7G121200, Seita.7G123900, Seita.7G128200, Seita.7G129400, Seita.7G134600, Seita.7G136800, Seita.7G157300, Seita.7G161700, Seita.7G177200, Seita.7G178200, Seita.7G190200, Seita.7G190300, Seita.7G201400, Seita.7G206200, Seita.7G208400, Seita.7G213300, Seita.7G213400, Seita.7G216300, Seita.7G239300, Seita.7G259900,
Seita.7G264400, Seita.7G279500, Seita.7G290200, Seita.7G297000, Seita.7G308800, Seita.7G319900, Seita.7G321900, Seita.7G322900, Seita.7G335800, Seita.8G018500, Seita.8G018700, Seita.8G024600, Seita.8G027900, Seita.8G033200, Seita.8G040000, Seita.8G054400, Seita.8G065900, Seita.8G084700, Seita.8G104700, Seita.8G114300, Seita.8G135000, Seita.8G143100, Seita.8G146900, Seita.8G155400, Seita.8G158000,
Seita.8G158500, Seita.8G173100, Seita.8G205600, Seita.8G220200, Seita.9G028900, Seita.9G029900, Seita.9G030000, Seita.9G037600, Seita.9G047200, Seita.9G048400, Seita.9G052500, Seita.9G052600, Seita.9G059600, Seita.9G071000, Seita.9G071500, Seita.9G080500, Seita.9G090800, Seita.9G101600, Seita.9G113100, Seita.9G140400, Seita.9G150900, Seita.9G174300, Seita.9G183100, Seita.9G185500, Seita.9G192200,
Seita.9G200400, Seita.9G231200, Seita.9G291800, Seita.9G304500, Seita.9G315300, Seita.9G353700, Seita.9G402500, Seita.9G410400, Seita.9G410800, Seita.9G411300, Seita.9G411400, Seita.9G431200, Seita.9G435400, Seita.9G436100, Seita.9G437200, Seita.9G439400, Seita.9G443600, Seita.9G449900, Seita.9G457900, Seita.9G487700, Seita.9G503800, Seita.9G513100, Seita.9G529700, Seita.9G555900, Seita.9G569700,
Seita.9G579900

Targets with a motif in a conserved element (1920):
Seita.1G000500, Seita.1G001400, Seita.1G001500, Seita.1G002400, Seita.1G005200, Seita.1G009000, Seita.1G015400, Seita.1G015700, Seita.1G016000, Seita.1G016100, Seita.1G019900, Seita.1G020300, Seita.1G027000, Seita.1G033000, Seita.1G035100, Seita.1G036900, Seita.1G042600, Seita.1G042800, Seita.1G044200, Seita.1G046200, Seita.1G048000, Seita.1G050100, Seita.1G051900, Seita.1G052000, Seita.1G054100,
Seita.1G055200, Seita.1G056800, Seita.1G057400, Seita.1G057800, Seita.1G058600, Seita.1G060700, Seita.1G061900, Seita.1G065300, Seita.1G068800, Seita.1G069900, Seita.1G070300, Seita.1G071600, Seita.1G072000, Seita.1G080400, Seita.1G080800, Seita.1G086800, Seita.1G089500, Seita.1G090100, Seita.1G090200, Seita.1G092300, Seita.1G098000, Seita.1G099600, Seita.1G099800, Seita.1G099900, Seita.1G103300,
Seita.1G104600, Seita.1G105300, Seita.1G105400, Seita.1G105500, Seita.1G109500, Seita.1G116800, Seita.1G118200, Seita.1G120700, Seita.1G121500, Seita.1G132900, Seita.1G137100, Seita.1G137800, Seita.1G137900, Seita.1G149200, Seita.1G149300, Seita.1G152300, Seita.1G152500, Seita.1G158600, Seita.1G163800, Seita.1G164100, Seita.1G167500, Seita.1G168700, Seita.1G168800, Seita.1G169600, Seita.1G169700,
Seita.1G173100, Seita.1G173400, Seita.1G178800, Seita.1G179200, Seita.1G181200, Seita.1G181500, Seita.1G181900, Seita.1G184000, Seita.1G184100, Seita.1G187200, Seita.1G193400, Seita.1G193700, Seita.1G197300, Seita.1G198000, Seita.1G199000, Seita.1G199100, Seita.1G199300, Seita.1G201100, Seita.1G202700, Seita.1G202900, Seita.1G208300, Seita.1G209100, Seita.1G211400, Seita.1G217100, Seita.1G218400,
Seita.1G222700, Seita.1G226000, Seita.1G229000, Seita.1G229100, Seita.1G230800, Seita.1G231600, Seita.1G234900, Seita.1G236900, Seita.1G237400, Seita.1G237500, Seita.1G238900, Seita.1G244000, Seita.1G244100, Seita.1G245400, Seita.1G245600, Seita.1G247100, Seita.1G249000, Seita.1G254700, Seita.1G265100, Seita.1G271700, Seita.1G273000, Seita.1G277700, Seita.1G277800, Seita.1G278900, Seita.1G280300,
Seita.1G283400, Seita.1G284700, Seita.1G286400, Seita.1G289200, Seita.1G290700, Seita.1G293600, Seita.1G294300, Seita.1G294900, Seita.1G295900, Seita.1G297200, Seita.1G298400, Seita.1G301300, Seita.1G302100, Seita.1G304100, Seita.1G305100, Seita.1G309500, Seita.1G310400, Seita.1G312500, Seita.1G314300, Seita.1G316500, Seita.1G325200, Seita.1G328100, Seita.1G329200, Seita.1G329300, Seita.1G330000,
Seita.1G330500, Seita.1G331500, Seita.1G331600, Seita.1G331800, Seita.1G331900, Seita.1G332200, Seita.1G333200, Seita.1G333500, Seita.1G334900, Seita.1G338200, Seita.1G341200, Seita.1G341300, Seita.1G342100, Seita.1G342500, Seita.1G342800, Seita.1G344200, Seita.1G344300, Seita.1G344400, Seita.1G346400, Seita.1G348400, Seita.1G349600, Seita.1G350000, Seita.1G350300, Seita.1G351900, Seita.1G353600,
Seita.1G355000, Seita.1G356900, Seita.1G357700, Seita.1G358000, Seita.1G359200, Seita.1G359300, Seita.1G361100, Seita.1G363100, Seita.1G364100, Seita.1G364300, Seita.1G367400, Seita.1G367500, Seita.1G369400, Seita.1G370800, Seita.1G370900, Seita.1G373300, Seita.1G373500, Seita.1G374100, Seita.1G376700, Seita.1G376800, Seita.1G377100, Seita.1G377300, Seita.1G377400, Seita.1G378800, Seita.2G001300,
Seita.2G001700, Seita.2G007300, Seita.2G008800, Seita.2G014600, Seita.2G015700, Seita.2G019700, Seita.2G023100, Seita.2G024200, Seita.2G027900, Seita.2G033000, Seita.2G035500, Seita.2G035800, Seita.2G036800, Seita.2G037500, Seita.2G038100, Seita.2G038900, Seita.2G040700, Seita.2G043000, Seita.2G043200, Seita.2G044600, Seita.2G045300, Seita.2G046200, Seita.2G047700, Seita.2G048300, Seita.2G049000,
Seita.2G049600, Seita.2G054100, Seita.2G055300, Seita.2G056100, Seita.2G056700, Seita.2G059900, Seita.2G071000, Seita.2G071100, Seita.2G075000, Seita.2G076600, Seita.2G077300, Seita.2G078500, Seita.2G078700, Seita.2G078900, Seita.2G081900, Seita.2G082100, Seita.2G082400, Seita.2G088100, Seita.2G090500, Seita.2G090800, Seita.2G095100, Seita.2G098700, Seita.2G103600, Seita.2G111300, Seita.2G112000,
Seita.2G112900, Seita.2G121500, Seita.2G122200, Seita.2G124300, Seita.2G124400, Seita.2G125000, Seita.2G127800, Seita.2G128900, Seita.2G131700, Seita.2G132600, Seita.2G134300, Seita.2G136300, Seita.2G136600, Seita.2G136700, Seita.2G138500, Seita.2G139100, Seita.2G139200, Seita.2G139600, Seita.2G140100, Seita.2G141600, Seita.2G145200, Seita.2G151600, Seita.2G159600, Seita.2G165700, Seita.2G165900,
Seita.2G167400, Seita.2G172900, Seita.2G175900, Seita.2G176300, Seita.2G178900, Seita.2G181800, Seita.2G181900, Seita.2G183800, Seita.2G185300, Seita.2G185500, Seita.2G189800, Seita.2G192000, Seita.2G192200, Seita.2G195500, Seita.2G199400, Seita.2G200300, Seita.2G203500, Seita.2G203600, Seita.2G204000, Seita.2G204800, Seita.2G205400, Seita.2G209700, Seita.2G212300, Seita.2G213400, Seita.2G214200,
Seita.2G218300, Seita.2G218400, Seita.2G221800, Seita.2G223500, Seita.2G223600, Seita.2G224100, Seita.2G225800, Seita.2G226500, Seita.2G226600, Seita.2G228600, Seita.2G229600, Seita.2G233700, Seita.2G233800, Seita.2G235400, Seita.2G235600, Seita.2G238200, Seita.2G238300, Seita.2G240900, Seita.2G243300, Seita.2G244100, Seita.2G245600, Seita.2G247200, Seita.2G249100, Seita.2G249700, Seita.2G250800,
Seita.2G251700, Seita.2G252900, Seita.2G253300, Seita.2G253400, Seita.2G254400, Seita.2G254800, Seita.2G256500, Seita.2G259200, Seita.2G262500, Seita.2G264800, Seita.2G266000, Seita.2G271500, Seita.2G271700, Seita.2G271800, Seita.2G272700, Seita.2G281500, Seita.2G284300, Seita.2G285900, Seita.2G286400, Seita.2G289700, Seita.2G290600, Seita.2G291100, Seita.2G293000, Seita.2G294100, Seita.2G294500,
Seita.2G298800, Seita.2G301000, Seita.2G303500, Seita.2G303600, Seita.2G304500, Seita.2G304600, Seita.2G306100, Seita.2G306300, Seita.2G306400, Seita.2G307000, Seita.2G307600, Seita.2G307700, Seita.2G308100, Seita.2G314400, Seita.2G314500, Seita.2G314700, Seita.2G316300, Seita.2G318700, Seita.2G318800, Seita.2G319000, Seita.2G320900, Seita.2G322000, Seita.2G322600, Seita.2G325100, Seita.2G326100,
Seita.2G328700, Seita.2G329100, Seita.2G330900, Seita.2G332400, Seita.2G332500, Seita.2G333600, Seita.2G334200, Seita.2G336600, Seita.2G339000, Seita.2G339100, Seita.2G341400, Seita.2G343100, Seita.2G345400, Seita.2G345500, Seita.2G346500, Seita.2G349700, Seita.2G350000, Seita.2G350900, Seita.2G351900, Seita.2G353900, Seita.2G354500, Seita.2G354600, Seita.2G354800, Seita.2G356100, Seita.2G357800,
Seita.2G361400, Seita.2G361500, Seita.2G366600, Seita.2G376000, Seita.2G379100, Seita.2G380000, Seita.2G382200, Seita.2G382300, Seita.2G382600, Seita.2G387400, Seita.2G387500, Seita.2G388500, Seita.2G390600, Seita.2G390800, Seita.2G393100, Seita.2G393500, Seita.2G394700, Seita.2G394800, Seita.2G395300, Seita.2G395900, Seita.2G398500, Seita.2G398700, Seita.2G405700, Seita.2G409000, Seita.2G409600,
Seita.2G409900, Seita.2G410700, Seita.2G413800, Seita.2G413900, Seita.2G414200, Seita.2G417000, Seita.2G417100, Seita.2G417700, Seita.2G419600, Seita.2G421600, Seita.2G423200, Seita.2G423500, Seita.2G425300, Seita.2G427800, Seita.2G428500, Seita.2G434900, Seita.2G435700, Seita.2G437000, Seita.2G437300, Seita.2G438800, Seita.2G438900, Seita.2G442800, Seita.2G445000, Seita.2G445500, Seita.3G000200,
Seita.3G000400, Seita.3G001800, Seita.3G001900, Seita.3G003700, Seita.3G004700, Seita.3G007400, Seita.3G008500, Seita.3G011500, Seita.3G012200, Seita.3G013100, Seita.3G015300, Seita.3G015500, Seita.3G015700, Seita.3G016300, Seita.3G017800, Seita.3G018400, Seita.3G018700, Seita.3G022800, Seita.3G023300, Seita.3G025100, Seita.3G026100, Seita.3G027300, Seita.3G027600, Seita.3G027700, Seita.3G030700,
Seita.3G031100, Seita.3G032000, Seita.3G032700, Seita.3G033900, Seita.3G034500, Seita.3G034700, Seita.3G036800, Seita.3G038900, Seita.3G039100, Seita.3G039200, Seita.3G040100, Seita.3G041100, Seita.3G042400, Seita.3G043900, Seita.3G044500, Seita.3G045200, Seita.3G049600, Seita.3G052500, Seita.3G052800, Seita.3G053700, Seita.3G055800, Seita.3G056000, Seita.3G056700, Seita.3G056800, Seita.3G059200,
Seita.3G063500, Seita.3G064400, Seita.3G066500, Seita.3G068100, Seita.3G068900, Seita.3G074200, Seita.3G076000, Seita.3G076200, Seita.3G078400, Seita.3G079600, Seita.3G079700, Seita.3G081100, Seita.3G082700, Seita.3G085000, Seita.3G085200, Seita.3G086100, Seita.3G089800, Seita.3G097700, Seita.3G099400, Seita.3G100800, Seita.3G101500, Seita.3G103000, Seita.3G103100, Seita.3G105400, Seita.3G106000,
Seita.3G111100, Seita.3G112800, Seita.3G112900, Seita.3G114400, Seita.3G114800, Seita.3G121900, Seita.3G122300, Seita.3G124700, Seita.3G129100, Seita.3G134400, Seita.3G137300, Seita.3G137400, Seita.3G137700, Seita.3G141400, Seita.3G143200, Seita.3G144100, Seita.3G144800, Seita.3G146300, Seita.3G146700, Seita.3G146800, Seita.3G149200, Seita.3G150300, Seita.3G153600, Seita.3G154300, Seita.3G155000,
Seita.3G155200, Seita.3G155500, Seita.3G156100, Seita.3G160500, Seita.3G160600, Seita.3G163800, Seita.3G163900, Seita.3G164300, Seita.3G165300, Seita.3G166300, Seita.3G167400, Seita.3G167900, Seita.3G168400, Seita.3G169400, Seita.3G169800, Seita.3G170000, Seita.3G171900, Seita.3G172200, Seita.3G172700, Seita.3G173600, Seita.3G173900, Seita.3G174500, Seita.3G176500, Seita.3G177600, Seita.3G180100,
Seita.3G181800, Seita.3G182400, Seita.3G182800, Seita.3G183100, Seita.3G184600, Seita.3G186400, Seita.3G188400, Seita.3G189400, Seita.3G194600, Seita.3G194700, Seita.3G195400, Seita.3G195700, Seita.3G196200, Seita.3G201000, Seita.3G202300, Seita.3G205600, Seita.3G206300, Seita.3G206700, Seita.3G207200, Seita.3G209300, Seita.3G210000, Seita.3G210100, Seita.3G210600, Seita.3G210900, Seita.3G211600,
Seita.3G211900, Seita.3G214300, Seita.3G214700, Seita.3G222300, Seita.3G225700, Seita.3G226000, Seita.3G226500, Seita.3G227000, Seita.3G229200, Seita.3G230400, Seita.3G232200, Seita.3G234900, Seita.3G238500, Seita.3G239100, Seita.3G243000, Seita.3G246100, Seita.3G248600, Seita.3G248700, Seita.3G249700, Seita.3G251300, Seita.3G251900, Seita.3G252300, Seita.3G253700, Seita.3G256800, Seita.3G257400,
Seita.3G257500, Seita.3G259100, Seita.3G264000, Seita.3G266200, Seita.3G266300, Seita.3G267700, Seita.3G270100, Seita.3G273100, Seita.3G274300, Seita.3G274500, Seita.3G275300, Seita.3G276400, Seita.3G276700, Seita.3G277700, Seita.3G278900, Seita.3G281600, Seita.3G286400, Seita.3G288100, Seita.3G297500, Seita.3G311200, Seita.3G316600, Seita.3G317200, Seita.3G319000, Seita.3G322100, Seita.3G322300,
Seita.3G324500, Seita.3G327700, Seita.3G328400, Seita.3G331200, Seita.3G332800, Seita.3G333700, Seita.3G334500, Seita.3G334900, Seita.3G335800, Seita.3G343300, Seita.3G344000, Seita.3G344200, Seita.3G344400, Seita.3G346100, Seita.3G346300, Seita.3G348500, Seita.3G350100, Seita.3G350800, Seita.3G350900, Seita.3G351300, Seita.3G352700, Seita.3G353100, Seita.3G354800, Seita.3G357400, Seita.3G357900,
Seita.3G362500, Seita.3G362700, Seita.3G368900, Seita.3G370300, Seita.3G370700, Seita.3G373100, Seita.3G375300, Seita.3G377600, Seita.3G378900, Seita.3G381900, Seita.3G382100, Seita.3G384600, Seita.3G384700, Seita.3G385300, Seita.3G385700, Seita.3G385800, Seita.3G386700, Seita.3G387800, Seita.3G389400, Seita.3G391700, Seita.3G399900, Seita.3G404500, Seita.3G408300, Seita.4G002900, Seita.4G004600,
Seita.4G004700, Seita.4G012500, Seita.4G015100, Seita.4G018100, Seita.4G019100, Seita.4G019200, Seita.4G019700, Seita.4G021900, Seita.4G024300, Seita.4G026800, Seita.4G030000, Seita.4G031000, Seita.4G032800, Seita.4G036400, Seita.4G039300, Seita.4G040200, Seita.4G040700, Seita.4G040800, Seita.4G041000, Seita.4G042700, Seita.4G042900, Seita.4G043000, Seita.4G045700, Seita.4G045800, Seita.4G048300,
Seita.4G051000, Seita.4G051900, Seita.4G053200, Seita.4G053800, Seita.4G054800, Seita.4G055800, Seita.4G057100, Seita.4G057200, Seita.4G057800, Seita.4G057900, Seita.4G058000, Seita.4G058100, Seita.4G059700, Seita.4G060000, Seita.4G060900, Seita.4G062500, Seita.4G066000, Seita.4G066600, Seita.4G066700, Seita.4G066800, Seita.4G067700, Seita.4G070900, Seita.4G071000, Seita.4G072900, Seita.4G073000,
Seita.4G073800, Seita.4G077400, Seita.4G078300, Seita.4G079200, Seita.4G083000, Seita.4G085000, Seita.4G085400, Seita.4G090200, Seita.4G092000, Seita.4G095000, Seita.4G095100, Seita.4G095200, Seita.4G096700, Seita.4G097000, Seita.4G099800, Seita.4G104400, Seita.4G104800, Seita.4G105000, Seita.4G105700, Seita.4G107800, Seita.4G108200, Seita.4G108500, Seita.4G110200, Seita.4G112400, Seita.4G115900

Regulon: Seita.8G081600 targets
